Organism: Acinetobacter tjernbergiae DSM 14971 = CIP 107465. Proteins placed by automatic annotation (unreviewed entries).

Member: 6-carboxytetrahydropterin synthase (EC 4.1.2.50). Genes: F990_01403 (V2V534)
  7,8-dihydroneopterin 3'-triphosphate + H2O = 6-carboxy-5,6,7,8-tetrahydropterin + triphosphate + acetaldehyde + 2 H(+) [RHEA:27966]
Member: 7-carboxy-7-deazaguanine synthase (EC 4.3.99.3). Genes: queE (F990_00894, V2V6S3)
  6-carboxy-5,6,7,8-tetrahydropterin + H(+) = 7-carboxy-7-carbaguanine + NH4(+) [RHEA:27974]
Member: 7-cyano-7-deazaguanine synthase (EC 6.3.4.20). Genes: queC (F990_00893, V2V6M6)
  7-carboxy-7-carbaguanine + NH4(+) + 2 ATP = 7-cyano-7-carbaguanine + 2 AMP + 2 diphosphate + 2 H(+) [RHEA:27982]

Pathway: 7-cyano-7-deazaguanine biosynthesis (purine metabolism) in Acinetobacter tjernbergiae DSM 14971 = CIP 107465.
